MapMan bin: Chromatin organisation > nucleosome remodeling > ISWI chromatin remodeling complexes > ISWI-CDD complex > component DDW
Species: Selaginella moellendorffii
Database: MapMan bin assignment (PLAZA 5.0)
Identifier: 12.4.2.4.2
Parent bin: Chromatin organisation > nucleosome remodeling > ISWI chromatin remodeling complexes > ISWI-CDD complex

Genes assigned to this bin (1):
- SMO169G0116
